CDP-diacylglycerol biosynthesis in Actinomadura chibensis

Class: Phospholipid metabolism. Proteins placed by automatic annotation (unreviewed entries).

Sub-pathway: CDP-diacylglycerol from sn-glycerol 3-phosphate
Step 3 of 3: phosphatidate cytidylyltransferase (EC 2.7.7.41). Genes: FXF69_26320 (A0A5D0NGZ5)
  a 1,2-diacyl-sn-glycero-3-phosphate + CTP + H(+) = a CDP-1,2-diacyl-sn-glycerol + diphosphate [RHEA:16229]
